EMBL GEMs Campylobacter hepaticus HV10: Valine, leucine and isoleucine degradation
Organism: Campylobacter hepaticus HV10
3 reactions and 1 gene.
The model file names no subsystems; reactions are grouped by the subsystem or pathway that their identifiers have in BiGG, VMH, KEGG or MetaCyc, so a group may be only a fragment of its pathway.

- H2O + Trans-2-Methylbut-2-enoyl-CoA ⇌ (S)-3-Hydroxy-2-methylbutyryl-CoA in the cytosol. 2 Methylprop 2 enoyl CoA  2 Methylbut 2 enoyl CoA (EC 4.2.1.17), no gene assigned.
- NAD+ + (S)-3-Hydroxy-2-methylbutyryl-CoA ⇌ H+ + NADH + 2-Methyl-3-acetoacetyl-CoA in the cytosol. 3 hydroxyacyl CoA dehydrogenase  2 Methylacetoacetyl CoA (EC 1.1.1.35), no gene assigned.
- CoA + 2-Methyl-3-acetoacetyl-CoA → Acetyl-CoA + Propanoyl-CoA in the cytosol. 2-Methylacetyl-CoA thiolase (EC 2.3.1.9), encoded by A2J15_RS03545 [WP_066776599_1].